L-lysine biosynthesis via AAA pathway in Deinococcus deserti VCD115

Class: Amino-acid biosynthesis. Proteins placed by automatic annotation (unreviewed entries).

Sub-pathway: L-alpha-aminoadipate from 2-oxoglutarate
Step 1 of 5: homocitrate synthase (EC 2.3.3.14). Genes: Deide_13980 (C1CVX4)
  acetyl-CoA + 2-oxoglutarate + H2O = (2R)-homocitrate + CoA + H(+) [RHEA:12929]

Sub-pathway: L-lysine from L-alpha-aminoadipate (Thermus route)
Step 2 of 5: [amino-group carrier protein]-L-2-aminoadipate 6-kinase (EC 2.7.2.17). Genes: lysZ (Deide_10430, C1CUR7)
  [amino-group carrier protein]-C-terminal-N-(1,4-dicarboxybutan-1-yl)-L-glutamine + ATP = [amino-group carrier protein]-C-terminal-N-(1-carboxy-5-phosphooxy-5-oxopentan-1-yl)-L-glutamine + ADP [RHEA:41944]
Step 3 of 5: [amino-group carrier protein]-6-phospho-L-2-aminoadipate reductase (EC 1.2.1.103). Genes: lysY (Deide_10350, C1CUQ6)
  [amino-group carrier protein]-C-terminal-N-(1-carboxy-5-oxopentan-1-yl)-L-glutamine + phosphate + NADP(+) = [amino-group carrier protein]-C-terminal-N-(1-carboxy-5-phosphooxy-5-oxopentan-1-yl)-L-glutamine + NADPH + H(+) [RHEA:41948]
Step 4 of 5: [amino group carrier protein]-gamma-(L-lysyl)-L-glutamate aminotransferase (EC 2.6.1.118). Genes: argD (Deide_16910, C1CWU6)
  [amino-group carrier protein]-C-terminal-gamma-(L-lysyl)-L-glutamate + 2-oxoglutarate = [amino-group carrier protein]-C-terminal-N-(1-carboxy-5-oxopentan-1-yl)-L-glutamine + L-glutamate [RHEA:41952]
Step 5 of 5: [amino group carrier protein]-lysine hydrolase (EC 3.5.1.130). Genes: lysK (Deide_17960, C1CX65)
  [amino-group carrier protein]-C-terminal-gamma-(L-lysyl)-L-glutamate + H2O = [amino-group carrier protein]-C-terminal-L-glutamate + L-lysine [RHEA:48684]
